Vitamin B6 metabolism - Candidatus Competibacteraceae bacterium Lyne_18-Q3-R50-59_BATAC.383_cln
KEGG pathway cbly00750
Organism: Candidatus Competibacteraceae bacterium Lyne_18-Q3-R50-59_BATAC.383_cln (Prokaryotes > Bacteria > other Gammaproteobacteria > unclassified Gammaproteobacteria)
Genes are placed on KEGG's reference pathway by orthology. The organism may not use every step.
Only part of this genome's gene assignments is listed here.
Class: Metabolism > Metabolism of cofactors and vitamins

## Reactions
  2-Oxo-3-hydroxy-4-phosphobutanoate <=> O-Phospho-4-hydroxy-L-threonine. O-Phospho-4-hydroxy-L-threonine + 2-Oxoglutarate <=> 2-Oxo-3-hydroxy-4-phosphobutanoate + L-Glutamate (R05085, EC 2.6.1.52). Catalysed by phosphoserine aminotransferase: serC (IPM89_14245).
  Pyridoxine phosphate => Pyridoxal phosphate. Pyridoxine phosphate + Oxygen <=> Hydrogen peroxide + Pyridoxal phosphate (R00278, EC 1.4.3.5). Catalysed by pyridoxamine 5'-phosphate oxidase: pdxH (IPM89_03920).
  D-Ribose 5-phosphate + D-Glyceraldehyde 3-phosphate + L-Glutamine => Pyridoxal phosphate. D-Ribose 5-phosphate + D-Glyceraldehyde 3-phosphate + L-Glutamine <=> Pyridoxal phosphate + L-Glutamate + 3 H2O + Orthophosphate (R10089, EC 4.3.3.6). Catalysed by pyridoxal 5'-phosphate synthase pdxS subunit: pdxS (IPM89_05825); pyridoxal 5'-phosphate synthase pdxT subunit: pdxT (IPM89_05820).
  O-Phospho-4-hydroxy-L-threonine => 4-Hydroxy-L-threonine. O-Phospho-4-hydroxy-L-threonine + H2O <=> 4-Hydroxy-L-threonine + Orthophosphate (R05086, EC 4.2.3.1). Catalysed by threonine synthase: IPM89_06920.
  Pyridoxine <=> Pyridoxal. Pyridoxine + Oxygen <=> Pyridoxal + Hydrogen peroxide (R01711, EC 1.4.3.5). Catalysed by pyridoxamine 5'-phosphate oxidase: pdxH.
  Pyridoxamine phosphate => Pyridoxal phosphate. Pyridoxamine phosphate + H2O + Oxygen <=> Pyridoxal phosphate + Ammonia + Hydrogen peroxide (R00277, EC 1.4.3.5). Catalysed by pyridoxamine 5'-phosphate oxidase: pdxH.
  Pyridoxamine <=> Pyridoxal. Pyridoxamine + H2O + Oxygen <=> Pyridoxal + Ammonia + Hydrogen peroxide (R01710, EC 1.4.3.5). Catalysed by pyridoxamine 5'-phosphate oxidase: pdxH.

## Modules complete in this genome
  Pyridoxal phosphate biosynthesis, R5P + glyceraldehyde-3P + glutamine => pyridoxal-P (M00916)
